Path2Models BMID000000140437: Glycine, serine and threonine metabolism
Organism: Thermotoga sp. (strain RQ2)
26 reactions and 40 genes.
The model assigns no subsystems; reactions are grouped by the KEGG pathway of their KEGG reaction, so a group may be only a fragment of its pathway. Arrows are two-way because the pipeline did not curate directions.

- H(+) + NADH(2-) + 3-phospho-hydroxypyruvate <=> 3-phospho-D-glycerate + NAD(+) in the intracellular. 3-Phospho-D-glycerate:NAD+ 2-oxidoreductase (EC 1.1.1.95), encoded by TRQ2_0606 or TRQ2_1428.
- 3-phospho-D-glycerate <=> 2-phospho-D-glycerate in the intracellular. 2-Phospho-D-glycerate 2,3-phosphomutase (EC 5.4.2.1, 5.4.2.4), encoded by TRQ2_1050 or TRQ2_1455 or MetaCyc_GH49_1501_MONOMER or MetaCyc_GH49_1083_MONOMER.
- H(+) + 2-phospho-D-glycerate + ADP <=> D-glycerate + ATP in the intracellular. ATP:(R)-glycerate 2-phosphotransferase (EC 2.7.1.165, 2.7.1.31), encoded by MetaCyc_GH49_1285_MONOMER.
- H(+) + NADH(2-) + 3-hydroxypyruvate <=> D-glycerate + NAD(+) in the intracellular. D-Glycerate:NAD+ 2-oxidoreductase (EC 1.1.1.26, 1.1.1.29, 1.1.1.79, 1.1.1.81), encoded by TRQ2_1248.
- H(+) + 3-hydroxypyruvate + NADPH <=> D-glycerate + NADP(+) in the intracellular. D-Glycerate:NADP+ 2-oxidoreductase (EC 1.1.1.79, 1.1.1.81, 1.1.1.92), encoded by TRQ2_1248 or MetaCyc_GH49_1285_MONOMER.
- H(+) + 4-phosphonato-L-aspartic acid(2-) + NADPH <=> L-aspartate 4-semialdehyde + NADP(+) + phosphate in the intracellular. L-Aspartate-4-semialdehyde:NADP+ oxidoreductase (phosphorylating) (EC 1.2.1.11), encoded by TRQ2_1417 or MetaCyc_GH49_1460_MONOMER.
- H(+) + NADH(2-) + L-aspartate 4-semialdehyde <=> L-homoserine zwitterion + NAD(+) in the intracellular. L-Homoserine:NAD+ oxidoreductase (EC 1.1.1.3), encoded by TRQ2_0390.
- H(+) + O-phosphonato-L-homoserine(2-) + ADP <=> ATP + L-homoserine zwitterion in the intracellular. ATP:L-homoserine O-phosphotransferase (EC 2.7.1.39), encoded by TRQ2_0392 or MetaCyc_GH49_398_MONOMER.
- H(+) + L-aspartate 4-semialdehyde + NADPH <=> L-homoserine zwitterion + NADP(+) in the intracellular. L-homoserine:NADP+ oxidoreductase (EC 1.1.1.3), encoded by TRQ2_0390 or MetaCyc_GH49_396_MONOMER.
- H(+) + NADH(2-) + lipoylprotein <=> dihydrolipoylprotein + NAD(+) in the intracellular. dihydrolipoylprotein:NAD+ oxidoreductase (EC 1.8.1.4), encoded by TRQ2_0546.
- NH4(+) + dihydrolipoylprotein + (6R)-5,10-methylenetetrahydrofolate <=> (6S)-5,6,7,8-tetrahydrofolate + S(8)-aminomethyldihydrolipoylprotein in the intracellular. S-aminomethyldihydrolipoylprotein:(6S)-tetrahydrofolate aminomethyltransferase (ammonia-forming) (EC 2.1.2.10), encoded by TRQ2_0737 or TRQ2_0207.
- CO(2) + S(8)-aminomethyldihydrolipoylprotein <=> glycine + lipoylprotein in the intracellular. glycine:lipoylprotein oxidoreductase (decarboxylating and acceptor-aminomethylating) (EC 1.4.4.2), encoded by TRQ2_0734 or TRQ2_0735.
- glycine + acetaldehyde <=> L-allothreonine zwitterion in the intracellular. L-Allothreonine acetaldehyde-lyase (EC 4.1.2.48, 4.1.2.49, 4.1.2.5), encoded by TRQ2_1081.
- (6R)-5,10-methylenetetrahydrofolate + H2O + glycine <=> L-serine + (6S)-5,6,7,8-tetrahydrofolate in the intracellular. 5,10-Methylenetetrahydrofolate:glycine hydroxymethyltransferase (EC 2.1.2.1), encoded by TRQ2_0207 or TRQ2_0737 or MetaCyc_GH49_212_MONOMER.
- NH4(+) + pyruvate <=> L-serine in the intracellular. L-serine ammonia-lyase (EC 4.2.1.13, 4.3.1.15, 4.3.1.17, 4.3.1.19), encoded by TRQ2_0579.
- H2O + D-glyceraldehyde 3-phosphate + L-tryptophan zwitterion <=> L-serine + (1S,2R)-1-C-(indol-3-yl)glycerol 3-phosphate(2-) in the intracellular. L-serine hydro-lyase [adding 1-C-(indol-3-yl)glycerol 3-phosphate; L-tryptophan and glyceraldehyde-3-phosphate-forming] (EC 4.2.1.20), encoded by TRQ2_0398 or TRQ2_0810 or TRQ2_0811 or MetaCyc_GH49_404_MONOMER or MetaCyc_GH49_841_MONOMER or MetaCyc_GH49_842_MONOMER.
- L-serine + glyoxylate <=> glycine + 3-hydroxypyruvate in the intracellular. L-Serine:glyoxylate aminotransferase (EC 2.6.1.45), encoded by TRQ2_0207 or MetaCyc_GH49_1472_MONOMER.
- glycine + acetaldehyde <=> L-threonine zwitterion in the intracellular. L-threonine acetaldehyde-lyase (glycine-forming) (EC 4.1.2.48, 4.1.2.5), encoded by TRQ2_1081 or MetaCyc_GH49_1115_MONOMER.
- NH4(+) + 2-oxobutanoate <=> L-threonine zwitterion in the intracellular. L-threonine ammonia-lyase (2-oxobutanoate-forming) (EC 4.3.1.19), encoded by TRQ2_0579 or MetaCyc_GH49_596_MONOMER.
- O-phosphonato-L-homoserine(2-) + H2O <=> L-threonine zwitterion + phosphate in the intracellular. O-phospho-L-homoserine phosphate-lyase (adding water;L-threonine-forming) (EC 4.2.3.1, 4.2.99.2), encoded by TRQ2_0391 or MetaCyc_GH49_397_MONOMER.
- 2 H(+) + NADH(2-) + L-2-amino-3-oxobutanoate <=> L-threonine zwitterion + NAD(+) in the intracellular. L-threonine:NAD+ oxidoreductase (EC 1.1.1.103), encoded by MetaCyc_GH49_515_MONOMER.
- H2O + L-cystathionine dizwitterion <=> homocysteine zwitterion + L-serine in the intracellular. L-serine hydro-lyase (adding homocysteine; L-cystathionine-forming) (EC 4.2.1.22), encoded by MetaCyc_GH49_269_MONOMER.
- homocysteine zwitterion + betaine <=> N,N-dimethylglycine zwitterion + L-methionine zwitterion in the intracellular. Trimethylaminoacetate:L-homosysteine S-methyltransferase (EC 2.1.1.5), encoded by TRQ2_0680 or TRQ2_1533.
- ATP + L-aspartate(1-) <=> 4-phosphonato-L-aspartic acid(2-) + ADP in the intracellular. ATP:L-aspartate 4-phosphotransferase (EC 2.7.2.4), encoded by TRQ2_0390 or TRQ2_1412 or MetaCyc_GH49_396_MONOMER or MetaCyc_GH49_1455_MONOMER.
- H2O + L-cystathionine dizwitterion <=> NH4(+) + 2-oxobutanoate + L-cysteine zwitterion in the intracellular. L-cystathionine cysteine-lyase (deaminating; 2-oxobutanoate-forming) (EC 4.4.1.1), encoded by MetaCyc_GH49_1599_MONOMER.
- NH4(+) + hydrogen peroxide + methylglyoxal <=> ammonioacetone + H2O + dioxygen in the intracellular. aminoacetone:oxygen oxidoreductase(deaminating) (EC 1.4.3.21, 1.4.3.4), no gene assigned.

Genes: TRQ2_1050, TRQ2_1455, MetaCyc_GH49_1501_MONOMER, MetaCyc_GH49_1083_MONOMER, TRQ2_0606, TRQ2_1428, TRQ2_1081, TRQ2_0390, TRQ2_1412, MetaCyc_GH49_396_MONOMER, MetaCyc_GH49_1455_MONOMER, TRQ2_0207, TRQ2_0737, MetaCyc_GH49_212_MONOMER, TRQ2_0579, MetaCyc_GH49_596_MONOMER, MetaCyc_GH49_1115_MONOMER, TRQ2_0391, MetaCyc_GH49_397_MONOMER, TRQ2_1417, MetaCyc_GH49_1460_MONOMER, TRQ2_0392, MetaCyc_GH49_398_MONOMER, TRQ2_0734, TRQ2_0735, TRQ2_1248, MetaCyc_GH49_1285_MONOMER, TRQ2_0546, TRQ2_0398, TRQ2_0810, TRQ2_0811, MetaCyc_GH49_404_MONOMER, MetaCyc_GH49_841_MONOMER, MetaCyc_GH49_842_MONOMER, TRQ2_0680, TRQ2_1533, MetaCyc_GH49_1472_MONOMER, MetaCyc_GH49_515_MONOMER, MetaCyc_GH49_269_MONOMER, MetaCyc_GH49_1599_MONOMER